A KEGG organism pathway
Organism: Anas acuta (northern pintail) (Eukaryotes > Animals > Birds > Anseriformes)
Projected from a reference pathway through KEGG orthologs, so not all of it need apply to this organism.
Only part of this genome's gene assignments is listed here.

[Reactions]
Succinate + Quinone => Fumarate + Hydroquinone. Quinone + Succinate <=> Hydroquinone + Fumarate (R02164, EC 1.3.5.1). Catalysed by succinate dehydrogenase (ubiquinone) flavoprotein subunit: SDHA (137850791); succinate dehydrogenase (ubiquinone) iron-sulfur subunit: SDHB (137843370); succinate dehydrogenase (ubiquinone) cytochrome b560 subunit: SDHC (137845783).
Ubiquinone + NADH + H+ => Ubiquinol + NAD+. Ubiquinone + NADH + H+ + 4 H+ <=> Ubiquinol + NAD+ + 4 H+ (R11945, EC 7.1.1.2). Catalysed by NADH dehydrogenase (ubiquinone) Fe-S protein 1: NDUFS1 (137858367); NADH dehydrogenase (ubiquinone) Fe-S protein 2: NDUFS2 (137845775); NADH dehydrogenase (ubiquinone) Fe-S protein 3: NDUFS3 (137857800); NADH dehydrogenase (ubiquinone) Fe-S protein 8: NDUFS8 (137858112); NADH dehydrogenase (ubiquinone) flavoprotein 1: NDUFV1 (137858082); NADH dehydrogenase (ubiquinone) flavoprotein 2: NDUFV2 (137850976).
Ubiquinone + Succinate <=> Ubiquinol + Fumarate (R13223, EC 1.3.5.1). Catalysed by succinate dehydrogenase (ubiquinone) flavoprotein subunit: SDHA; succinate dehydrogenase (ubiquinone) iron-sulfur subunit: SDHB.

[Other genes on the map]
UQCRFS1 (137861851): ubiquinol-cytochrome c reductase iron-sulfur subunit [K00411; EC 7.1.1.8]
137847428: ubiquinol-cytochrome c reductase cytochrome b subunit [K00412]
CYC1 (137848738): ubiquinol-cytochrome c reductase cytochrome c1 subunit [K00413]
UQCRC1 (137862382): ubiquinol-cytochrome c reductase core subunit 1 [K00414]
UQCRC2 (137865023): ubiquinol-cytochrome c reductase core subunit 2 [K00415]
UQCRH (137860141): ubiquinol-cytochrome c reductase subunit 6 [K00416]
UQCRQ (137864161): ubiquinol-cytochrome c reductase subunit 8 [K00418]
UQCR10 (137841089): ubiquinol-cytochrome c reductase subunit 9 [K00419]
UQCR11 (137845024): ubiquinol-cytochrome c reductase subunit 10 [K00420]
PPA2 (137856468): inorganic pyrophosphatase [K01507; EC 3.6.1.1]
PPA1 (137859406): inorganic pyrophosphatase [K01507; EC 3.6.1.1]
ATP4A (137848812): H+/K+-exchanging ATPase subunit alpha [K01542; EC 7.2.2.19]
ATP4B (137855005): H+/K+-exchanging ATPase subunit beta [K01543; EC 7.2.2.19]
ATP12A (137843782): non-gastric H+/K+-exchanging ATPase [K01544; EC 7.2.2.19]
ATP5PB (137843989): F-type H+-transporting ATPase subunit b [K02127]
ATP5MC1 (137844402): F-type H+-transporting ATPase subunit c [K02128]
137846016: F-type H+-transporting ATPase subunit c [K02128]
137846062: F-type H+-transporting ATPase subunit c [K02128]
ATP5MC3 (137858271): F-type H+-transporting ATPase subunit c [K02128]
ATP5ME (137848240): F-type H+-transporting ATPase subunit e [K02129]
ATP5MF (137864983): F-type H+-transporting ATPase subunit f [K02130]
ATP5F1A (137846995): F-type H+-transporting ATPase subunit alpha [K02132]
ATP5F1B (137845849): F-type H+-transporting ATPase subunit beta [K02133; EC 7.1.2.2]
ATP5F1D (137844905): F-type H+-transporting ATPase subunit delta [K02134]
ATP5F1E (137865219): F-type H+-transporting ATPase subunit epsilon [K02135]
ATP5F1C (137849913): F-type H+-transporting ATPase subunit gamma [K02136]
ATP5PO (137859547): F-type H+-transporting ATPase subunit O [K02137]
ATP5PD (137841590): F-type H+-transporting ATPase subunit d [K02138]
ATP5MG (137843771): F-type H+-transporting ATPase subunit g [K02140]
ATP6V1H (137851082): V-type H+-transporting ATPase subunit H [K02144]
137845444: V-type H+-transporting ATPase subunit A [K02145; EC 7.1.2.2]
ATP6V1A (137864502): V-type H+-transporting ATPase subunit A [K02145; EC 7.1.2.2]
ATP6V0D2 (137851255): V-type H+-transporting ATPase subunit d [K02146]
ATP6V0D1 (137862084): V-type H+-transporting ATPase subunit d [K02146]
ATP6V1B2 (137845228): V-type H+-transporting ATPase subunit B [K02147]
ATP6V1B1 (137855378): V-type H+-transporting ATPase subunit B [K02147]
ATP6V1C1 (137851371): V-type H+-transporting ATPase subunit C [K02148]
ATP6V1C2 (137854758): V-type H+-transporting ATPase subunit C [K02148]
ATP6V1D (137857556): V-type H+-transporting ATPase subunit D [K02149]
ATP6V1E1 (137844251): V-type H+-transporting ATPase subunit E [K02150]
137849244: V-type H+-transporting ATPase subunit F [K02151]
ATP6V1G1 (137842789): V-type H+-transporting ATPase subunit G [K02152]
ATP6V1G3 (137860168): V-type H+-transporting ATPase subunit G [K02152]
ATP6V0E2 (137859279): V-type H+-transporting ATPase subunit e [K02153]
ATP6V0E1 (137864491): V-type H+-transporting ATPase subunit e [K02153]
ATP6V0A2 (137841431): V-type H+-transporting ATPase subunit a [K02154]
ATP6V0A1 (137844321): V-type H+-transporting ATPase subunit a [K02154]
ATP6V0A4 (137845985): V-type H+-transporting ATPase subunit a [K02154]
TCIRG1 (137858068): V-type H+-transporting ATPase subunit a [K02154]
ATP6V0C (137864789): V-type H+-transporting ATPase 16kDa proteolipid subunit [K02155]
COX10 (137841542): heme o synthase [K02257; EC 2.5.1.141]
COX11 (137841538): cytochrome c oxidase assembly protein subunit 11 [K02258]
COX17 (137864207): cytochrome c oxidase assembly protein subunit 17 [K02260]
COX4I1 (137861729): cytochrome c oxidase subunit 4 [K02263]
COX5A (137862835): cytochrome c oxidase subunit 5a [K02264]
COX5B (137845323): cytochrome c oxidase subunit 5b [K02265]
COX6A1 (137841217): cytochrome c oxidase subunit 6a [K02266]
COX6B1 (137846668): cytochrome c oxidase subunit 6b [K02267]
COX6C (137851344): cytochrome c oxidase subunit 6c [K02268]
COX7A2L (137853891): cytochrome c oxidase subunit 7a [K02270]
COX7A2 (137854570): cytochrome c oxidase subunit 7a [K02270]
COX7B (137863565): cytochrome c oxidase subunit 7b [K02271]
COX7C (137848259): cytochrome c oxidase subunit 7c [K02272]
ATP6V0B (137860114): V-type H+-transporting ATPase 21kDa proteolipid subunit [K03661]
ATP6AP1 (137849706): V-type H+-transporting ATPase S1 subunit [K03662]
NDUFS4 (137847884): NADH dehydrogenase (ubiquinone) Fe-S protein 4 [K03937]
NDUFS5 (137843055): NADH dehydrogenase (ubiquinone) Fe-S protein 5 [K03938]
NDUFS6 (137850802): NADH dehydrogenase (ubiquinone) Fe-S protein 6 [K03939]
NDUFV3 (137857898): NADH dehydrogenase (ubiquinone) flavoprotein 3 [K03944]
NDUFA1 (137863972): NADH dehydrogenase (ubiquinone) 1 alpha subcomplex subunit 1 [K03945]
NDUFA2 (137864436): NADH dehydrogenase (ubiquinone) 1 alpha subcomplex subunit 2 [K03946]
NDUFA5 (137849707): NADH dehydrogenase (ubiquinone) 1 alpha subcomplex subunit 5 [K03949]
NDUFA6 (137849447): NADH dehydrogenase (ubiquinone) 1 alpha subcomplex subunit 6 [K03950]
NDUFA8 (137842572): NADH dehydrogenase (ubiquinone) 1 alpha subcomplex subunit 8 [K03952]
NDUFA9 (137841397): NADH dehydrogenase (ubiquinone) 1 alpha subcomplex subunit 9 [K03953]
NDUFA10 (137858422): NADH dehydrogenase (ubiquinone) 1 alpha subcomplex subunit 10 [K03954]
NDUFAB1 (137865059): NADH dehydrogenase (ubiquinone) 1 alpha/beta subcomplex 1, acyl-carrier protein [K03955]
NDUFB1 (137856974): NADH dehydrogenase (ubiquinone) 1 beta subcomplex subunit 1 [K03957]
NDUFB2 (137845690): NADH dehydrogenase (ubiquinone) 1 beta subcomplex subunit 2 [K03958]
NDUFB3 (137858648): NADH dehydrogenase (ubiquinone) 1 beta subcomplex subunit 3 [K03959]
NDUFB5 (137861258): NADH dehydrogenase (ubiquinone) 1 beta subcomplex subunit 5 [K03961]
NDUFB8 (137859974): NADH dehydrogenase (ubiquinone) 1 beta subcomplex subunit 8 [K03964]
NDUFB9 (137851467): NADH dehydrogenase (ubiquinone) 1 beta subcomplex subunit 9 [K03965]
NDUFB10 (137864782): NADH dehydrogenase (ubiquinone) 1 beta subcomplex subunit 10 [K03966]
NDUFC1 (137855998): NADH dehydrogenase (ubiquinone) 1 subunit C1 [K03967]
NDUFC2 (137865360): NADH dehydrogenase (ubiquinone) 1 subunit C2 [K03968]
CYCS (137852460): cytochrome c [K08738]
NDUFA12 (137849004): NADH dehydrogenase (ubiquinone) 1 alpha subcomplex subunit 12 [K11352]
NDUFA13 (137844837): NADH dehydrogenase (ubiquinone) 1 alpha subcomplex subunit 13 [K11353]

Name of this pathway: Oxidative phosphorylation - Anas acuta (northern pintail)
KEGG pathway aacu00190
Class: Metabolism > Energy metabolism

[Modules complete in this genome]
NADH dehydrogenase (ubiquinone) Fe-S protein/flavoprotein complex, mitochondria (M00143)
Cytochrome bc1 complex respiratory unit (M00151)
V-type ATPase, eukaryotes (M00160)
